L-valine biosynthesis in Pseudoroseomonas cervicalis ATCC 49957

Class: Amino-acid biosynthesis. Proteins placed by automatic annotation (unreviewed entries).

Sub-pathway: L-valine from pyruvate
Step 1 of 4: acetolactate synthase (EC 2.2.1.6). Genes: ilvB (HMPREF0731_1001, D5RIU1), ilvN (HMPREF0731_1002, D5RIU2)
  2 pyruvate + H(+) = (2S)-2-acetolactate + CO2 [RHEA:25249]
Step 2 of 4: ketol-acid reductoisomerase (NADP(+)) (EC 1.1.1.86); ketol-acid reductoisomerase [NAD(P)(+)] (EC 1.1.1.383). Genes: ilvC (HMPREF0731_1004, D5RIU4)
  (2R)-2,3-dihydroxy-3-methylbutanoate + NADP(+) = (2S)-2-acetolactate + NADPH + H(+) [RHEA:22068]
  (2R,3R)-2,3-dihydroxy-3-methylpentanoate + NADP(+) = (S)-2-ethyl-2-hydroxy-3-oxobutanoate + NADPH + H(+) [RHEA:13493]
Step 3 of 4: dihydroxy-acid dehydratase (EC 4.2.1.9). Genes: ilvD (HMPREF0731_3173, D5RQ11)
  (2R)-2,3-dihydroxy-3-methylbutanoate = 3-methyl-2-oxobutanoate + H2O [RHEA:24809]
  (2R,3R)-2,3-dihydroxy-3-methylpentanoate = (S)-3-methyl-2-oxopentanoate + H2O [RHEA:27694]
Step 4 of 4: branched-chain-amino-acid transaminase (EC 2.6.1.42). Genes: ilvE (HMPREF0731_2896, D5RP85)
  L-isoleucine + 2-oxoglutarate = (S)-3-methyl-2-oxopentanoate + L-glutamate [RHEA:24801]
  L-valine + 2-oxoglutarate = 3-methyl-2-oxobutanoate + L-glutamate [RHEA:24813]
  L-leucine + 2-oxoglutarate = 4-methyl-2-oxopentanoate + L-glutamate [RHEA:18321]
